A KEGG organism pathway
Organism: Comamonas odontotermitis (Prokaryotes > Bacteria > Betaproteobacteria > Comamonas)
Genes are placed on KEGG's reference pathway by orthology. The organism may not use every step.

[Reaction sequence 1 (genes listed for only part of it)]
Step 1: GTP => Formamidopyrimidine nucleoside triphosphate. GTP + H2O <=> Formamidopyrimidine nucleoside triphosphate (R00428, EC 3.5.4.16). Catalysed by GTP cyclohydrolase IA: LAD35_16940.
Step 2: Formamidopyrimidine nucleoside triphosphate => 2,5-Diaminopyrimidine nucleoside triphosphate. Formamidopyrimidine nucleoside triphosphate + H2O <=> 2,5-Diaminopyrimidine nucleoside triphosphate + Formate (R05046, EC 3.5.4.16). Catalysed by GTP cyclohydrolase IA: LAD35_16940.
Step 3: 2,5-Diaminopyrimidine nucleoside triphosphate <=> 2,5-Diamino-6-(5'-triphosphoryl-3',4'-trihydroxy-2'-oxopentyl)-amino-4-oxopyrimidine (R05048, EC 3.5.4.16). Catalysed by GTP cyclohydrolase IA: LAD35_16940.
Step 4: 2,5-Diamino-6-(5'-triphosphoryl-3',4'-trihydroxy-2'-oxopentyl)-amino-4-oxopyrimidine => 7,8-Dihydroneopterin 3'-triphosphate. 7,8-Dihydroneopterin 3'-triphosphate + H2O <=> 2,5-Diamino-6-(5'-triphosphoryl-3',4'-trihydroxy-2'-oxopentyl)-amino-4-oxopyrimidine (R04639, EC 3.5.4.16). Catalysed by GTP cyclohydrolase IA: LAD35_16940.
Step 5: 7,8-Dihydroneopterin 3'-triphosphate => Dihydroneopterin phosphate. 7,8-Dihydroneopterin 3'-triphosphate + H2O <=> Dihydroneopterin phosphate + Diphosphate (R04638, EC 3.6.1.67). Catalysed by dihydroneopterin triphosphate diphosphatase: nudB (LAD35_16950).
Step 6: Dihydroneopterin phosphate => 7,8-Dihydroneopterin. Reaction R04621. No gene is listed for this step.
Alternative to steps 5-6: 7,8-Dihydroneopterin 3'-triphosphate => 7,8-Dihydroneopterin. 7,8-Dihydroneopterin 3'-triphosphate + 3 H2O <=> 7,8-Dihydroneopterin + 3 Orthophosphate (R04620, EC 3.1.3.1). Catalysed by alkaline phosphatase D: LAD35_00365, LAD35_13740.
Step 7: 7,8-Dihydroneopterin => 6-(Hydroxymethyl)-7,8-dihydropterin. 7,8-Dihydroneopterin <=> Glycolaldehyde + 6-(Hydroxymethyl)-7,8-dihydropterin (R03504, EC 4.1.2.25). Catalysed by 7,8-dihydroneopterin aldolase/epimerase/oxygenase: LAD35_20765.
Step 8: 6-(Hydroxymethyl)-7,8-dihydropterin => 6-Hydroxymethyl-7,8-dihydropterin diphosphate. ATP + 6-(Hydroxymethyl)-7,8-dihydropterin <=> AMP + 6-Hydroxymethyl-7,8-dihydropterin diphosphate (R03503, EC 2.7.6.3). Catalysed by 2-amino-4-hydroxy-6-hydroxymethyldihydropteridine diphosphokinase: folK (LAD35_05770).
Step 9: From the product of step 7: 6-(Hydroxymethyl)-7,8-dihydropterin => Dihydropteroate. 6-(Hydroxymethyl)-7,8-dihydropterin + 4-Aminobenzoate <=> Dihydropteroate + H2O (R03066, EC 2.5.1.15). Catalysed by dihydropteroate synthase: folP (LAD35_14030).
Step 10: From the product of step 8: 6-Hydroxymethyl-7,8-dihydropterin diphosphate => Dihydropteroate. 6-Hydroxymethyl-7,8-dihydropterin diphosphate + 4-Aminobenzoate <=> Diphosphate + Dihydropteroate (R03067, EC 2.5.1.15). Catalysed by dihydropteroate synthase: folP.
Step 11: Dihydropteroate => Dihydrofolate. ATP + Dihydropteroate + L-Glutamate <=> ADP + Orthophosphate + Dihydrofolate (R02237, EC 6.3.2.12, 6.3.2.17). Catalysed by dihydrofolate synthase / folylpolyglutamate synthase: folC (LAD35_08415).
Step 12: Dihydrofolate <=> Tetrahydrofolate. Tetrahydrofolate + NAD+ <=> Dihydrofolate + NADH + H+ (R00936, EC 1.5.1.3). Catalysed by dihydrofolate reductase: LAD35_07285. Alternatively: Tetrahydrofolate + NADP+ <=> Dihydrofolate + NADPH + H+ (R00939, EC 1.5.1.3). Catalysed by dihydrofolate reductase: LAD35_07285.

[Reaction sequence 2]
Step 1: GTP => Formamidopyrimidine nucleoside triphosphate. Reaction R00428 (LAD35_16940), as in step 1 of reaction sequence 1.
Step 2: Formamidopyrimidine nucleoside triphosphate => 2,5-Diaminopyrimidine nucleoside triphosphate. Reaction R05046 (LAD35_16940), as in step 2 of reaction sequence 1.
Step 3: 2,5-Diaminopyrimidine nucleoside triphosphate => 2,5-Diamino-6-(5'-triphosphoryl-3',4'-trihydroxy-2'-oxopentyl)-amino-4-oxopyrimidine. Reaction R05048 (LAD35_16940), as in step 3 of reaction sequence 1.
Step 4: 2,5-Diamino-6-(5'-triphosphoryl-3',4'-trihydroxy-2'-oxopentyl)-amino-4-oxopyrimidine => 7,8-Dihydroneopterin 3'-triphosphate. Reaction R04639 (LAD35_16940), as in step 4 of reaction sequence 1.
Step 5: 7,8-Dihydroneopterin 3'-triphosphate => 6-Carboxy-5,6,7,8-tetrahydropterin. 7,8-Dihydroneopterin 3'-triphosphate + H2O <=> 6-Carboxy-5,6,7,8-tetrahydropterin + Acetaldehyde + Triphosphate (R09959, EC 4.1.2.50). Catalysed by 6-pyruvoyltetrahydropterin/6-carboxytetrahydropterin synthase: LAD35_09820.
Step 6: 6-Carboxy-5,6,7,8-tetrahydropterin => 7-Carboxy-7-carbaguanine. 6-Carboxy-5,6,7,8-tetrahydropterin <=> 7-Carboxy-7-carbaguanine + Ammonia (R10002, EC 4.3.99.3). Catalysed by 7-carboxy-7-deazaguanine synthase: queE (LAD35_09815).
Step 7: 7-Carboxy-7-carbaguanine => 7-Cyano-7-carbaguanine. 2 ATP + Ammonia + 7-Carboxy-7-carbaguanine <=> 2 AMP + 2 Diphosphate + 7-Cyano-7-carbaguanine (R09978, EC 6.3.4.20). Catalysed by 7-cyano-7-deazaguanine synthase: queC (LAD35_00945).
Step 8: 7-Cyano-7-carbaguanine => 7-Aminomethyl-7-carbaguanine. 7-Aminomethyl-7-carbaguanine + 2 NADP+ <=> 7-Cyano-7-carbaguanine + 2 NADPH + 2 H+ (R07605, EC 1.7.1.13). Catalysed by 7-cyano-7-deazaguanine reductase: queF (LAD35_16230).

[Reaction sequence 3]
Step 1: GTP => (8S)-3',8-Cyclo-7,8-dihydroguanosine 5'-triphosphate. GTP + S-Adenosyl-L-methionine + Reduced acceptor <=> (8S)-3',8-Cyclo-7,8-dihydroguanosine 5'-triphosphate + 5'-Deoxyadenosine + L-Methionine + Acceptor (R09394, EC 4.1.99.22). Catalysed by GTP 3',8-cyclase: moaA (LAD35_08805).
Step 2: (8S)-3',8-Cyclo-7,8-dihydroguanosine 5'-triphosphate => Precursor Z. (8S)-3',8-Cyclo-7,8-dihydroguanosine 5'-triphosphate + H2O <=> Precursor Z + Diphosphate (R11372, EC 4.6.1.17). Catalysed by cyclic pyranopterin monophosphate synthase: moaC (LAD35_19595).
Step 3: Precursor Z => Molybdopterin. Precursor Z + 2 Thiocarboxy-[sulfur-carrier protein] <=> Molybdopterin + 2 Sulfur-carrier protein (R09395, EC 2.8.1.12). Catalysed by molybdopterin synthase catalytic subunit: moaE (LAD35_04730).
Step 4: Molybdopterin => Adenylated molybdopterin. ATP + Molybdopterin <=> Diphosphate + Adenylated molybdopterin (R09726, EC 2.7.7.75). Catalysed by molybdopterin adenylyltransferase: mog (LAD35_06145).
Step 5: Adenylated molybdopterin => Molybdoenzyme molybdenum cofactor. Adenylated molybdopterin + Molybdate <=> Molybdoenzyme molybdenum cofactor + AMP + H2O (R09735, EC 2.10.1.1). Catalysed by molybdopterin molybdotransferase: LAD35_04680.

[Further reactions]
GTP => 2,5-Diamino-6-(5-phospho-D-ribosylamino)pyrimidin-4(3H)-one. GTP + 4 H2O <=> Formate + 2,5-Diamino-6-(5-phospho-D-ribosylamino)pyrimidin-4(3H)-one + 2 Orthophosphate (R00425, EC 3.5.4.25). Catalysed by 3,4-dihydroxy 2-butanone 4-phosphate synthase / GTP cyclohydrolase II: ribB (LAD35_06510).
7,8-Dihydroneopterin 3'-triphosphate => 6-Pyruvoyltetrahydropterin. 7,8-Dihydroneopterin 3'-triphosphate <=> 6-Pyruvoyltetrahydropterin + Triphosphate (R04286, EC 4.2.3.12). Catalysed by 6-pyruvoyltetrahydropterin/6-carboxytetrahydropterin synthase: LAD35_09820.
7,8-Dihydroneopterin => 7,8-Dihydroxanthopterin. 7,8-Dihydroneopterin + Oxygen <=> 7,8-Dihydroxanthopterin + Formate + Glycolaldehyde (R11037, EC 1.13.11.81). Catalysed by 7,8-dihydroneopterin aldolase/epimerase/oxygenase: LAD35_20765.
7,8-Dihydroneopterin <=> 7,8-Dihydromonapterin (R11073, EC 5.1.99.8). Catalysed by 7,8-dihydroneopterin aldolase/epimerase/oxygenase: LAD35_20765.
Dihydrofolate <=> Folate. Dihydrofolate + NAD+ <=> Folate + NADH + H+ (R02235, EC 1.5.1.3). Catalysed by dihydrofolate reductase: LAD35_07285.
Folate => Tetrahydrofolate. Tetrahydrofolate + 2 NAD+ <=> Folate + 2 NADH + 2 H+ (R00937, EC 1.5.1.3). Catalysed by dihydrofolate reductase: LAD35_07285.
Tetrahydrofolate <=> THF-L-glutamate. ATP + Tetrahydrofolate + L-Glutamate <=> ADP + Orthophosphate + THF-L-glutamate (R00942, EC 6.3.2.17). Catalysed by dihydrofolate synthase / folylpolyglutamate synthase: folC.
Folate => Tetrahydrofolate. Tetrahydrofolate + 2 NADP+ <=> Folate + 2 NADPH + 2 H+ (R00940, EC 1.5.1.3). Catalysed by dihydrofolate reductase: LAD35_07285.
Dihydrofolate <=> Folate. Dihydrofolate + NADP+ <=> Folate + NADPH + H+ (R02236, EC 1.5.1.3). Catalysed by dihydrofolate reductase: LAD35_07285.
Tetrahydrobiopterin => 4a-Hydroxytetrahydrobiopterin. L-Phenylalanine + Tetrahydrobiopterin + Oxygen <=> L-Tyrosine + 4a-Hydroxytetrahydrobiopterin (R07211, EC 1.14.16.1). Catalysed by phenylalanine-4-hydroxylase: phhA (LAD35_18685).
4a-Hydroxytetrahydrobiopterin => Dihydrobiopterin. 4a-Hydroxytetrahydrobiopterin <=> Dihydrobiopterin + H2O (R04734, EC 4.2.1.96). Catalysed by 4a-hydroxytetrahydrobiopterin dehydratase: LAD35_16425.
7,8-Dihydrobiopterin => Tetrahydrobiopterin. Tetrahydrobiopterin + NADP+ <=> 7,8-Dihydrobiopterin + NADPH + H+ (R11765, EC 1.5.1.3). Catalysed by dihydrofolate reductase: LAD35_07285.
Molybdoenzyme molybdenum cofactor => Guanylyl molybdenum cofactor. Molybdoenzyme molybdenum cofactor + GTP <=> Guanylyl molybdenum cofactor + Diphosphate (R11581, EC 2.7.7.77). Catalysed by molybdenum cofactor guanylyltransferase: mobA (LAD35_08790).
Molybdoenzyme molybdenum cofactor => Cytidylyl molybdenum cofactor. Molybdoenzyme molybdenum cofactor + CTP <=> Cytidylyl molybdenum cofactor + Diphosphate (R11582, EC 2.7.7.76). Catalysed by molybdenum cofactor cytidylyltransferase: LAD35_00290.
Chorismate => 4-Amino-4-deoxychorismate. Chorismate + L-Glutamine <=> 4-Amino-4-deoxychorismate + L-Glutamate (R01716, EC 2.6.1.85). Catalysed by para-aminobenzoate synthetase / 4-amino-4-deoxychorismate lyase: LAD35_04290.
4-Amino-4-deoxychorismate => 4-Aminobenzoate. 4-Amino-4-deoxychorismate <=> 4-Aminobenzoate + Pyruvate (R05553, EC 4.1.3.38). Catalysed by para-aminobenzoate synthetase / 4-amino-4-deoxychorismate lyase: LAD35_04290.
THF-polyglutamate <=> THF-polyglutamate. ATP + THF-polyglutamate(n) + L-Glutamate <=> ADP + Orthophosphate + THF-polyglutamate(n+1) (R04241, EC 6.3.2.17). Catalysed by dihydrofolate synthase / folylpolyglutamate synthase: folC.

The pathway described above: Folate biosynthesis - Comamonas odontotermitis
KEGG pathway codo00790
Class: Metabolism > Metabolism of cofactors and vitamins

[Modules complete in this genome]
Tetrahydrofolate biosynthesis, GTP => THF (M00126)
Molybdenum cofactor biosynthesis, GTP => molybdenum cofactor (M00880)
PreQ1 biosynthesis, GTP => 7-Aminomethyl-7-deazaguanine (M00988)
